Organism: Hyunsoonleella pacifica. Proteins placed by automatic annotation (unreviewed entries).

Other members. Genes: nirB (EYD46_01010, A0A4Q9FRH6)

Pathway: nitrate reduction (assimilation) (nitrogen metabolism) in Hyunsoonleella pacifica.
